Phytohormone action > ethylene > perception and signal transduction > signal transducer (EIN3/EIL)
Citrus clementina, MapMan bin assignment (PLAZA 5.0)

Identifier: 11.5.2.8
Parent bin: Phytohormone action > ethylene > perception and signal transduction

Genes assigned to this bin (6):
- LOC18050899 (protein ETHYLENE INSENSITIVE 3)
- Ciclev10017431m.g
- LOC18043186 (ETHYLENE INSENSITIVE 3-like 1 protein)
- LOC18036577 (putative ETHYLENE INSENSITIVE 3-like 4 protein)
- LOC18040526 (ETHYLENE INSENSITIVE 3-like 1 protein)
- LOC18052059 (ETHYLENE INSENSITIVE 3-like 3 protein)
